TMPRSS5: predicted functional interactions
Reactome functional interaction network. Organism: Homo sapiens.

TMPRSS5 has a predicted functional interaction (classifier score) with PRSS27 (0.89), PRSS36 (0.89), PRSS53 (0.89), RHBDL2 (0.89), TMPRSS11B (0.89), TMPRSS4 (0.93), TMPRSS7 (0.89).